Organism: Caenorhabditis elegans

Inferred computationally, by protein orthology, from the curated human pathway; names of forms and residue numbers follow that pathway's proteins.

Steps:

Reaction 1: CTNS cotransports CySS-, H+ from lysosomal lumen to cytosol
Reaction: H+ [lysosomal lumen] + CySS- [lysosomal lumen] → H+ [cytosol] + CySS- [cytosol]
Enzyme or catalyst: ctns-1 [lysosomal membrane], L-cystine transmembrane transporter activity
Where:
  CySS- = L-cystine zwitterion
Evidence (PubMed): 10571941, 9537412, 27102039, 22649030

Members (sub-pathways included) (4): ctns-1, pept-1, pept-2, pept-3

These steps make up the pathway: SLC-mediated transport of oligopeptides
Reactome R-CEL-9959399; GO: oligopeptide transmembrane transport (GO:0035672)

Part of: SLC-mediated transmembrane transport
Sub-pathways:
- Proton/oligopeptide cotransporters